MapMan bin: Cell wall organisation > hemicellulose > heteromannan
Species: Arabidopsis thaliana
Database: MapMan bin assignment (MapMan store resource 532)
Identifier: 21.2.3
Parent bin: Cell wall organisation > hemicellulose
Child terms with annotated genes: Cell wall organisation > hemicellulose > heteromannan > biosynthesis (19); Cell wall organisation > hemicellulose > heteromannan > modification and degradation (12)

Cell wall organisation > hemicellulose > heteromannan > biosynthesis (19):
- AT2G22900 (Galactosyl transferase GMA12/MNN10 family protein)
- AT4G37690 (Galactosyl transferase GMA12/MNN10 family protein)
- ATCSLA09 (Nucleotide-diphospho-sugar transferases superfamily protein)
- ATCSLA15 (Nucleotide-diphospho-sugar transferases superfamily protein)
- CSLA01 (cellulose synthase-like A01)
- CSLA02 (cellulose synthase-like A02)
- CSLA03 (cellulose synthase-like A3)
- CSLA07 (cellulose synthase like)
- CSLA10 (cellulose synthase-like A10)
- CSLA11 (cellulose synthase like A11)
- CSLA14 (cellulose synthase like A14)
- CSLD1 (cellulose synthase-like D1)
- CSLD2 (cellulose-synthase like D2)
- CSLD3 (cellulose synthase-like D3)
- CSLD4 (cellulose synthase like D4)
- CSLD5 (cellulose synthase-like D5)
- CSLD6 (cellulose synthase-like D6)
- MSR1 (O-fucosyltransferase family protein)
- MSR2 (O-fucosyltransferase family protein)

Cell wall organisation > hemicellulose > heteromannan > modification and degradation (12):
AT3G10890, AT3G10900, AT3G30540, MAN1, MAN2, MAN5, MAN6, MAN7, TBL23, TBL24, TBL25, TBL26
